# Streptomycin biosynthesis - Pseudomonas umsongensis
KEGG pathway pum00521
Organism: Pseudomonas umsongensis (Prokaryotes > Bacteria > other Gammaproteobacteria > Pseudomonas)
Genes are placed on KEGG's reference pathway by orthology. The organism may not use every step.
Only part of this genome's gene assignments is listed here.
Class: Metabolism > Biosynthesis of other secondary metabolites

## dTDP-L-Rha biosynthesis, Glc-1P => dTDP-L-Rha (module M00793, complete in this genome)
1. D-Glucose 1-phosphate => dTDP-glucose. dTTP + D-Glucose 1-phosphate <=> Diphosphate + dTDP-glucose (R02328, EC 2.7.7.24). Catalysed by glucose-1-phosphate thymidylyltransferase: rfbA (HGP31_07615), rfbA (HGP31_09000).
2. dTDP-glucose => dTDP-4-oxo-6-deoxy-D-glucose. dTDP-glucose <=> dTDP-4-oxo-6-deoxy-D-glucose + H2O (R06513, EC 4.2.1.46). Catalysed by dTDP-glucose 4,6-dehydratase: rfbB (HGP31_07605), rfbB (HGP31_09010).
3. dTDP-4-oxo-6-deoxy-D-glucose <=> dTDP-4-dehydro-beta-L-rhamnose (R06514, EC 5.1.3.13). Catalysed by dTDP-4-dehydrorhamnose 3,5-epimerase: rfbC (HGP31_01710), rfbC (HGP31_08995).
4. dTDP-4-dehydro-beta-L-rhamnose => dTDP-L-rhamnose. dTDP-L-rhamnose + NADP+ <=> dTDP-4-dehydro-beta-L-rhamnose + NADPH + H+ (R02777, EC 1.1.1.133). Catalysed by dTDP-4-dehydrorhamnose reductase: rfbD (HGP31_07610), rfbD (HGP31_09005), HGP31_27990.

## Further reactions
* D-Glucose 1-phosphate <=> D-Glucose 6-phosphate (R08639, EC 5.4.2.2). Catalysed by phosphoglucomutase: HGP31_16120; phosphomannomutase / phosphoglucomutase: HGP31_00115, HGP31_09075.
* 1D-myo-Inositol 3-phosphate => myo-Inositol. 1D-myo-Inositol 3-phosphate + H2O <=> myo-Inositol + Orthophosphate (R01187, EC 3.1.3.25). Catalysed by myo-inositol-1(or 4)-monophosphatase: HGP31_05305, HGP31_25915.
* D-Glucose => D-Glucose 6-phosphate. ATP + D-Glucose <=> ADP + D-Glucose 6-phosphate (R00299, EC 2.7.1.2). Catalysed by glucokinase: HGP31_06505.

## Modules complete in this genome
* dTDP-L-Rha biosynthesis, Glc-1P => dTDP-L-Rha (M00793)
